Organism: Cucumis sativus
Source: MapMan bin assignment (MapMan store resource 536)

Genes assigned to this bin (1):
- csav3_4g002830

MapMan bin: Protein biosynthesis > translation elongation > eEF2 mRNA-translocation factor activity > regulatory eEF2 diphthamide-modification > diphthamide biosynthesis protein (DPH2)
Identifier: 17.4.2.2.2
Parent bin: Protein biosynthesis > translation elongation > eEF2 mRNA-translocation factor activity > regulatory eEF2 diphthamide-modification
